MapMan bin: Protein modification > phosphorylation > TKL protein kinase superfamily > URK kinase families
Species: Elaeis guineensis
Database: MapMan bin assignment (PLAZA 5.0)
Identifier: 18.4.1.29
Parent bin: Protein modification > phosphorylation > TKL protein kinase superfamily
Child terms with annotated genes: Protein modification > phosphorylation > TKL protein kinase superfamily > URK kinase families > protein kinase (URK-1) (1); Protein modification > phosphorylation > TKL protein kinase superfamily > URK kinase families > protein kinase (URK-3) (1)

Protein modification > phosphorylation > TKL protein kinase superfamily > URK kinase families > protein kinase (URK-1) (1):
- p5.00_sc00443_p0003

Protein modification > phosphorylation > TKL protein kinase superfamily > URK kinase families > protein kinase (URK-3) (1):
p5.00_sc00360_p0019
